Purine nucleoside salvage in Marinobacter excellens LAMA 842

Class: Purine metabolism. Proteins placed by automatic annotation (unreviewed entries).

Member: S-methyl-5'-thioinosine phosphorylase (EC 2.4.2.44). Genes: J122_1782 (A0A137SCU4)
  S-methyl-5'-thioinosine + phosphate = 5-(methylsulfanyl)-alpha-D-ribose 1-phosphate + hypoxanthine [RHEA:30643]
